Clusters of the STRING functional association network
Organism: Nelumbo nucifera
Each line gives the genes, then the name.

LOC104586137, LOC104588236, LOC104604459, LOC104607228, LOC104592511 -> BSD domain, and Brassinosteroid receptor BRI1, island domain
LOC104587898, LOC104586362, LOC104596183, LOC104597656, LOC104598888, LOC104605360, LOC104606214, LOC104606323, LOC104604684, LOC104612339, LOC104612693, LOC104590595 -> Mixed, incl. Tetraspani, plant, and Response to anoxia
LOC104586362, LOC104596183, LOC104605360, LOC104612339, LOC104612693 -> Tetraspanin, conserved site, and Tetraspani, plant
LOC104587898, LOC104598888, LOC104606214, LOC104606323, LOC104604684 -> Response to anoxia, and Short-chain carboxylesterase activity
LOC104587553, LOC104588751, LOC104590726, LOC104589956, LOC104586739, LOC104592366, LOC104588923, LOC104588651, LOC104589370, LOC104592104, LOC104596388, LOC104594766, LOC104594440, LOC104600400, LOC104600439, LOC104601764, LOC104600322, LOC104603843, LOC104604819, LOC104605305, LOC104601576, LOC104605194, LOC104605791, LOC104605192, LOC104606182, LOC104606364, LOC104605670, LOC104603725, LOC104603849, LOC104607558, LOC104607927, LOC104604713, LOC104605716, LOC104605518, LOC104606923, LOC104609553, LOC104607408, LOC104610350, LOC104611428, LOC104612126, LOC104608591, LOC104612439, LOC104612780, LOC104611685, LOC104613091, LOC104613134, LOC104612599, LOC104613090, LOC104610755, LOC104611579, LOC104612248, LOC104612960, LOC104613089, LOC109114234, LOC104594689, LOC104595127, LOC104593719, LOC109115850 -> Mixed, incl. Lipase (class 3), and Clathrin-coated vesicle cargo loading
LOC104587553, LOC104590726, LOC104589956, LOC104586739, LOC104592366, LOC104588651, LOC104589370, LOC104592104, LOC104596388, LOC104594766, LOC104594440, LOC104600400, LOC104600439, LOC104601764, LOC104600322, LOC104604819, LOC104605305, LOC104601576, LOC104605791, LOC104606182, LOC104606364, LOC104605670, LOC104607558, LOC104604713, LOC104605518, LOC104609553, LOC104607408, LOC104610350, LOC104611428, LOC104612126, LOC104612439, LOC104612780, LOC104611685, LOC104613091, LOC104612599, LOC104613090, LOC104610755, LOC104612960, LOC104613089, LOC109114234, LOC104594689, LOC104595127, LOC104593719, LOC109115850 -> Mixed, incl. Lipase (class 3), and Clathrin-coated vesicle cargo loading
LOC104587553, LOC104590726, LOC104586739, LOC104592366, LOC104588651, LOC104592104, LOC104596388, LOC104594766, LOC104594440, LOC104600322, LOC104604819, LOC104605305, LOC104605791, LOC104605670, LOC104607558, LOC104604713, LOC104605518, LOC104607408, LOC104610350, LOC104612780, LOC104611685, LOC104612599, LOC104610755, LOC104612960, LOC109114234, LOC104595127, LOC104593719, LOC109115850 -> Mixed, incl. Clathrin-coated vesicle cargo loading, and Membrane transport protein
LOC104587553, LOC104586739, LOC104588651, LOC104592104, LOC104596388, LOC104594766, LOC104594440, LOC104604819, LOC104605305, LOC104605791, LOC104605670, LOC104607558, LOC104605518, LOC104612780, LOC104612599, LOC104612960, LOC104595127, LOC104593719, LOC109115850 -> Mixed, incl. Clathrin-coated vesicle cargo loading, and Membrane transport protein
LOC104587553, LOC104588651, LOC104592104, LOC104594766, LOC104604819, LOC104605791, LOC104605670, LOC104612780, LOC104612599, LOC104595127, LOC104593719 -> Mixed, incl. Clathrin-coated vesicle cargo loading, and GPCR-chaperone
LOC104592104, LOC104605670, LOC104612780, LOC104612599, LOC104595127 -> Clathrin-coated vesicle cargo loading
LOC104586739, LOC104596388, LOC104594440, LOC104605305, LOC104607558 -> Mixed, incl. Cupin, and Protein PIN-LIKES 2/6
LOC104592366, LOC104600322, LOC104604713, LOC104607408, LOC104610350, LOC104610755 -> Mixed, incl. WPP domain-containing protein 1/2/3, and Mitochondrial L-ornithine transmembrane transport
LOC104589956, LOC104589370, LOC104600400, LOC104600439, LOC104601764, LOC104601576, LOC104606182, LOC104606364, LOC104609553, LOC104611428, LOC104612126, LOC104612439, LOC104613091, LOC104613090, LOC104613089, LOC104594689 -> Triacylglycerol lipase OBL1-like, and Phospholipase A1 activity
LOC104589956, LOC104589370, LOC104601764, LOC104606182, LOC104609553, LOC104611428, LOC104612126, LOC104612439, LOC104613089, LOC104594689 -> Triacylglycerol lipase OBL1-like, and Phospholipase A1 activity
LOC104589370, LOC104601764, LOC104606182, LOC104609553, LOC104613089 -> Triacylglycerol lipase OBL1-like, and Phospholipase A1 activity
LOC104588751, LOC104588923, LOC104603843, LOC104605194, LOC104605192, LOC104603725, LOC104603849, LOC104607927, LOC104605716, LOC104606923, LOC104608591, LOC104613134, LOC104611579, LOC104612248 -> Mixed, incl. Integral component of endosome membrane, and At4g28100-like
LOC104588923, LOC104605192, LOC104603725, LOC104605716, LOC104608591, LOC104613134, LOC104611579, LOC104612248 -> Mixed, incl. Integral component of endosome membrane, and At4g28100-like
LOC104588751, LOC104603843, LOC104603849, LOC104607927, LOC104606923 -> UDP-galactose transmembrane transport, and beta-N-acetylglucosaminylglycopeptide beta-1,4-galactosyltransferase activity
LOC104590512, LOC104588326, LOC104598426, LOC104598889, LOC104598088, LOC104597930, LOC104601789, LOC104606213, LOC104610488, LOC104586961 -> Ethylene-responsive transcription factor, and NAC domain
LOC104590512, LOC104598426, LOC104601789, LOC104610488, LOC104586961 -> Ethylene-responsive transcription factor, and AP2/ERF domain superfamily
LOC104586653, LOC104587861, LOC104587881, LOC104587228, LOC104589703, LOC104589301, LOC104589950, LOC104587227, LOC104588251, LOC104593076, LOC104590094, LOC104594665, LOC104593664, LOC104594251, LOC104596799, LOC104593707, LOC104598502, LOC104599504, LOC104597439, LOC104598510, LOC104601932, LOC104599450, LOC104599905, LOC104604048, LOC104600679, LOC104604659, LOC104604758, LOC104601631, LOC104605414, LOC104601467, LOC104601693, LOC104602207, LOC104606281, LOC104606330, LOC104603155, LOC104603714, LOC104603668, LOC104604297, LOC104607470, LOC104608169, LOC104609945, LOC104610482, LOC104589388, LOC104603240, LOC104613448 -> Mixed, incl. NUDIX hydrolase domain, and Thioredoxin-like
LOC104586653, LOC104587861, LOC104587881, LOC104587228, LOC104589301, LOC104589950, LOC104587227, LOC104588251, LOC104593076, LOC104590094, LOC104594665, LOC104594251, LOC104596799, LOC104593707, LOC104599504, LOC104597439, LOC104598510, LOC104601932, LOC104599450, LOC104599905, LOC104600679, LOC104604659, LOC104601631, LOC104605414, LOC104601467, LOC104601693, LOC104606330, LOC104603155, LOC104603714, LOC104603668, LOC104604297, LOC104608169, LOC104609945, LOC104610482, LOC104589388, LOC104603240 -> Mixed, incl. Phosphate bond hydrolysis by NUDT proteins, and Thioredoxin-like
LOC104586653, LOC104587881, LOC104589301, LOC104588251, LOC104590094, LOC104594665, LOC104594251, LOC104593707, LOC104599504, LOC104597439, LOC104599450, LOC104600679, LOC104604659, LOC104601631, LOC104605414, LOC104601693, LOC104608169, LOC104609945, LOC104610482 -> Phosphate bond hydrolysis by NUDT proteins, and Plant-type secondary cell wall biogenesis
LOC104587881, LOC104589301, LOC104588251, LOC104590094, LOC104594665, LOC104594251, LOC104597439, LOC104605414, LOC104609945, LOC104610482 -> Phosphate bond hydrolysis by NUDT proteins, and Response to ammonium ion
LOC104587881, LOC104590094, LOC104594665, LOC104605414, LOC104609945 -> RNA pyrophosphohydrolase RppH, and Response to ammonium ion
LOC104586653, LOC104599504, LOC104599450, LOC104600679, LOC104608169 -> Positive regulation of long-day photoperiodism, flowering, and Plant-type secondary cell wall biogenesis
LOC104587861, LOC104587228, LOC104589950, LOC104587227, LOC104593076, LOC104596799, LOC104598510, LOC104601932, LOC104599905, LOC104601467, LOC104606330, LOC104603155, LOC104603714, LOC104603668, LOC104604297, LOC104589388, LOC104603240 -> Mixed, incl. Thioredoxin-like, and Actin filament severing
LOC104587861, LOC104587228, LOC104589950, LOC104587227, LOC104598510, LOC104599905, LOC104601467, LOC104606330, LOC104603155, LOC104603714, LOC104603668, LOC104604297 -> Mixed, incl. Thioredoxin-like, and Actin filament severing
LOC104587861, LOC104587227, LOC104601467, LOC104603155, LOC104603668 -> Thioredoxin-like, and Actin filament severing
LOC104587542, LOC104590041, LOC104591413, LOC104587015, LOC104591915, LOC104592184, LOC104592254, LOC104589013, LOC104589463, LOC104589633, LOC104594122, LOC104591917, LOC104592183, LOC104594781, LOC104595183, LOC104596335, LOC104598256, LOC104598830, LOC104599516, LOC104595733, LOC104595939, LOC104602647, LOC104598993, LOC104603325, LOC104602626, LOC104602975, LOC104605095, LOC104605120, LOC104604226, LOC104601799, LOC104601619, LOC104606189, LOC104605783, LOC104603792, LOC104604105, LOC104606513, LOC104604061, LOC104607781, LOC104606656, LOC104605116, LOC104607953, LOC104609559, LOC104610794, LOC104609993, LOC104610710, LOC104590620, LOC104595185, LOC104601770 -> Mixed, incl. Endoplasmic reticulum lumen, and Glycoside hydrolase family 31
LOC104587542, LOC104590041, LOC104591413, LOC104587015, LOC104591915, LOC104592184, LOC104589463, LOC104589633, LOC104594122, LOC104591917, LOC104592183, LOC104594781, LOC104595183, LOC104598256, LOC104598830, LOC104595733, LOC104595939, LOC104602647, LOC104598993, LOC104603325, LOC104602626, LOC104605095, LOC104605120, LOC104604226, LOC104606189, LOC104605783, LOC104603792, LOC104604105, LOC104606513, LOC104604061, LOC104605116, LOC104607953, LOC104609559, LOC104610794, LOC104609993, LOC104610710, LOC104590620, LOC104595185, LOC104601770 -> Endoplasmic reticulum lumen, and Thiol oxidase activity
LOC104589703, LOC104593664, LOC104606281, LOC104607470, LOC104613448 -> Filament-like plant protein, and Protein BRANCHLESS TRICHOME-like
LOC104586363, LOC104587712, LOC104589868, LOC104589807, LOC104587625, LOC104591951, LOC104588407, LOC104593921, LOC104594305, LOC104593342, LOC104594616, LOC104594960, LOC104597140, LOC104601339, LOC104602052, LOC104599582, LOC104599584, LOC104600363, LOC104601737, LOC104604307, LOC104604836, LOC104606676, LOC104606759, LOC104604018, LOC104606758, LOC104607066, LOC104605202, LOC104609127, LOC104606442, LOC104608872, LOC104608971, LOC104610407, LOC104610899, LOC104609944, LOC104607490, LOC104609371, LOC104613075, LOC104612418, LOC104610401, LOC104611438, LOC104613078, LOC109115187, LOC109115554, LOC104612684 -> Mixed, incl. SWEET sugar transporter, and Vesicle transport protein SFT2
LOC104586363, LOC104589868, LOC104591951, LOC104593921, LOC104593342, LOC104594960, LOC104601339, LOC104602052, LOC104600363, LOC104604836, LOC104607066, LOC104606442, LOC104608872, LOC104610407, LOC104610899, LOC104609944, LOC104607490, LOC104613075, LOC104612418, LOC104610401, LOC104613078, LOC109115554, LOC104612684 -> Mixed, incl. Nucleosomal DNA binding, and Viral genome replication
LOC104589868, LOC104591951, LOC104593921, LOC104594960, LOC104600363, LOC104604836, LOC104607066, LOC104606442, LOC104608872, LOC104610407, LOC104610899, LOC104610401, LOC109115554, LOC104612684 -> Mixed, incl. Viral genome replication, and Vesicle transport protein SFT2
LOC104593921, LOC104594960, LOC104600363, LOC104607066, LOC104608872, LOC109115554 -> Mixed, incl. Vesicle transport protein SFT2, and Protein DMP
LOC104587542, LOC104590041, LOC104587015, LOC104591915, LOC104592184, LOC104589463, LOC104589633, LOC104594122, LOC104591917, LOC104592183, LOC104595183, LOC104598256, LOC104598830, LOC104595939, LOC104598993, LOC104602626, LOC104605095, LOC104605120, LOC104604226, LOC104606189, LOC104605783, LOC104603792, LOC104604105, LOC104606513, LOC104604061, LOC104610794, LOC104609993, LOC104590620, LOC104595185, LOC104601770 -> Endoplasmic reticulum lumen, and Thiol oxidase activity
LOC104604836, LOC104606442, LOC104610407, LOC104610899, LOC104610401 -> Viral genome replication
LOC104586363, LOC104593342, LOC104601339, LOC104607490, LOC104613075, LOC104613078 -> Mixed, incl. Late embryogenesis abundant protein 1/2/D7, and Nucleosomal DNA binding
LOC104587712, LOC104589807, LOC104587625, LOC104588407, LOC104594305, LOC104594616, LOC104597140, LOC104599582, LOC104599584, LOC104601737, LOC104604307, LOC104606676, LOC104606759, LOC104604018, LOC104606758, LOC104605202, LOC104609127, LOC104608971, LOC104609371, LOC104611438, LOC109115187 -> Mixed, incl. SWEET sugar transporter, and Vesicle transport protein SFT2
